Organism: Zea mays
Source: MapMan bin assignment (PLAZA 5.0)

Genes assigned to this bin (2):
- LOC100282745 (uncharacterized LOC100282745)
- LOC103636097 (protein SGT1 homolog)

MapMan bin: Protein homeostasis > protein quality control > Hsp90 chaperone system > Hsp90-co-chaperone (SGT1)
Identifier: 19.1.6.3
Parent bin: Protein homeostasis > protein quality control > Hsp90 chaperone system
